A KEGG organism pathway
Organism: Streptomyces ferrugineus (Prokaryotes > Bacteria > Actinomycetota > Streptomyces)
The steps and any description are KEGG's general ones. This genome's genes are matched to them by orthology.
Only part of this genome's gene assignments is listed here.

Reaction sequence 1:
(1) L-Methionine => S-Adenosyl-L-methionine. Orthophosphate + Diphosphate + S-Adenosyl-L-methionine <=> ATP + L-Methionine + H2O (R00177, EC 2.5.1.6). Catalysed by S-adenosylmethionine synthetase: IM697_15290.
(2) S-Adenosyl-L-methionine => S-Adenosyl-L-homocysteine. S-Adenosyl-L-methionine + DNA cytosine <=> S-Adenosyl-L-homocysteine + 5-Methylcytosine in DNA (R04858, EC 2.1.1.37). Catalysed by DNA (cytosine-5)-methyltransferase 1: IM697_06790, IM697_06795, IM697_18525.
(3) S-Adenosyl-L-homocysteine => L-Homocysteine. S-Adenosyl-L-homocysteine + H2O <=> Adenosine + L-Homocysteine (R00192, EC 3.13.2.1). Catalysed by adenosylhomocysteinase: IM697_05930.
(4) L-Serine + L-Homocysteine => L-Cystathionine. L-Serine + L-Homocysteine <=> L-Cystathionine + H2O (R01290, EC 4.2.1.22). Catalysed by cystathionine beta-synthase: IM697_05565.

Reaction sequence 2:
(1) L-Serine <=> O-Acetyl-L-serine. L-Serine + Acetyl-CoA <=> O-Acetyl-L-serine + CoA (R00586, EC 2.3.1.30). Catalysed by serine O-acetyltransferase: IM697_25110.
(2) O-Acetyl-L-serine + Hydrogen sulfide => L-Cysteine. O-Acetyl-L-serine + Hydrogen sulfide <=> L-Cysteine + Acetate (R00897, EC 2.5.1.47). Catalysed by cysteine synthase: cysK (IM697_25115).

Reaction sequence 3 (genes listed for only part of it):
(1) L-Aspartate => 4-Phospho-L-aspartate. ATP + L-Aspartate <=> ADP + 4-Phospho-L-aspartate (R00480, EC 2.7.2.4). Catalysed by aspartate kinase: IM697_43405.
(2) 4-Phospho-L-aspartate => L-Aspartate 4-semialdehyde. L-Aspartate 4-semialdehyde + Orthophosphate + NADP+ <=> 4-Phospho-L-aspartate + NADPH + H+ (R02291, EC 1.2.1.11). Catalysed by aspartate-semialdehyde dehydrogenase: IM697_07865, IM697_43400.
(3) L-Aspartate 4-semialdehyde <=> L-Homoserine. L-Homoserine + NAD+ <=> L-Aspartate 4-semialdehyde + NADH + H+ (R01773, EC 1.1.1.3). Catalysed by homoserine dehydrogenase: IM697_36600. Alternatively: L-Homoserine + NADP+ <=> L-Aspartate 4-semialdehyde + NADPH + H+ (R01775, EC 1.1.1.3). Catalysed by homoserine dehydrogenase: IM697_36600.
(4) L-Homoserine <=> O-Succinyl-L-homoserine. Reaction R01777.
(5) O-Succinyl-L-homoserine => L-Cystathionine. O-Succinyl-L-homoserine + L-Cysteine <=> L-Cystathionine + Succinate (R03260, EC 2.5.1.48). Catalysed by cystathionine gamma-synthase: IM697_39065.
(6) From the product of step 3: L-Homoserine => O-Phospho-L-homoserine. ATP + L-Homoserine <=> ADP + O-Phospho-L-homoserine (R01771, EC 2.7.1.39). Catalysed by homoserine kinase: IM697_36590.
(7) O-Phospho-L-homoserine => L-Cystathionine. Reaction R13363.
(8) L-Cystathionine => L-Homocysteine. L-Cystathionine + H2O <=> L-Homocysteine + Ammonia + Pyruvate (R01286, EC 4.4.1.13). Catalysed by cysteine-S-conjugate beta-lyase: IM697_20975, IM697_23520.
(9) L-Homocysteine => L-Methionine. 5-Methyltetrahydrofolate + L-Homocysteine <=> Tetrahydrofolate + L-Methionine (R00946, EC 2.1.1.13). Catalysed by 5-methyltetrahydrofolate--homocysteine methyltransferase: metH (IM697_14280). Alternatively: 5-Methyltetrahydropteroyltri-L-glutamate + L-Homocysteine <=> Tetrahydropteroyltri-L-glutamate + L-Methionine (R04405, EC 2.1.1.14). Catalysed by 5-methyltetrahydropteroyltriglutamate--homocysteine methyltransferase: metE (IM697_31075).

Further reactions:
S-Adenosylmethioninamine => 5'-Methylthioadenosine. S-Adenosylmethioninamine + Putrescine <=> 5'-Methylthioadenosine + Spermidine (R01920, EC 2.5.1.16). Catalysed by spermidine synthase: IM697_21495, IM697_43690.
5'-Methylthioadenosine => S-Methyl-5-thio-D-ribose 1-phosphate. 5'-Methylthioadenosine + Orthophosphate <=> Adenine + S-Methyl-5-thio-D-ribose 1-phosphate (R01402, EC 2.4.2.28). Catalysed by 5'-methylthioadenosine phosphorylase: IM697_04960; purine-nucleoside/S-methyl-5'-thioadenosine phosphorylase / adenosine deaminase: pgeF (IM697_11485).
S-Methyl-5-thio-D-ribose 1-phosphate <=> S-Methyl-5-thio-D-ribulose 1-phosphate (R04420, EC 5.3.1.23). Catalysed by methylthioribose-1-phosphate isomerase: mtnA (IM697_05990).
L-Cystathionine <=> L-Cysteine. L-Cystathionine + H2O <=> L-Cysteine + Ammonia + 2-Oxobutanoate (R01001, EC 4.4.1.1). Catalysed by cystathionine gamma-lyase: IM697_01340.
L-Methionine => Methanethiol. L-Methionine + H2O <=> Methanethiol + Ammonia + 2-Oxobutanoate (R00654, EC 4.4.1.11). Catalysed by methionine-gamma-lyase: IM697_16540.
5'-Methylthioadenosine => 5'-S-Methyl-5'-thioinosine. 5'-Methylthioadenosine + H2O <=> 5'-S-Methyl-5'-thioinosine + Ammonia (R09660, EC 3.5.4.31). Catalysed by 5-methylthioadenosine/S-adenosylhomocysteine deaminase: IM697_12105.
L-Homocysteine => L-Methionine. S-Methyl-L-methionine + L-Homocysteine <=> 2 L-Methionine (R11063, EC 2.1.1.10). Catalysed by homocysteine S-methyltransferase: mmuM (IM697_32275).
S-Inosyl-L-homocysteine => S-Adenosyl-L-homocysteine. S-Adenosyl-L-homocysteine + H2O <=> S-Inosyl-L-homocysteine + Ammonia (R00193, EC 3.5.4.28). Catalysed by 5-methylthioadenosine/S-adenosylhomocysteine deaminase: IM697_12105.
O-Acetyl-L-homoserine => L-Homocysteine. O-Acetyl-L-homoserine + Thiosulfate + Thioredoxin + H+ <=> L-Homocysteine + Sulfite + Thioredoxin disulfide + Acetate (R02026). Catalysed by cystathionine gamma-synthase: IM697_39065.
O-Acetyl-L-homoserine => L-Cystathionine. O-Acetyl-L-homoserine + L-Cysteine <=> L-Cystathionine + Acetate (R03217, EC 2.5.1.48). Catalysed by cystathionine gamma-synthase: IM697_39065.
O-Succinyl-L-homoserine => 2-Oxobutanoate. O-Succinyl-L-homoserine + H2O <=> 2-Oxobutanoate + Succinate + Ammonia (R00999, EC 2.5.1.48). Catalysed by cystathionine gamma-synthase: IM697_39065.
2-Oxobutanoate <=> (S)-2-Aminobutanoate. (S)-2-Aminobutanoate + 2-Oxoglutarate <=> 2-Oxobutanoate + L-Glutamate (R10991, EC 2.6.1.42). Catalysed by branched-chain amino acid aminotransferase: IM697_14915, IM697_35625, IM697_42415.
(S)-2-Aminobutanoate => gamma-L-Glutamyl-L-2-aminobutyrate. ATP + L-Glutamate + (S)-2-Aminobutanoate <=> ADP + Orthophosphate + gamma-L-Glutamyl-L-2-aminobutyrate (R10993, EC 6.3.2.2). Catalysed by glutamate---cysteine ligase: egtA (IM697_19435).
O-Succinyl-L-homoserine => L-Homocysteine. O-Succinyl-L-homoserine + Hydrogen sulfide <=> L-Homocysteine + Succinate (R01288, EC 2.5.1.48). Catalysed by cystathionine gamma-synthase: IM697_39065.
L-Cysteine <=> Pyruvate. L-Cysteine + H2O <=> Hydrogen sulfide + Pyruvate + Ammonia (R00782, EC 4.4.1.1, 4.4.1.13, 4.4.1.28). Catalysed by cystathionine gamma-lyase: IM697_01340; cysteine-S-conjugate beta-lyase: IM697_20975, IM697_23520; L-cysteine desulfidase: IM697_19060.
3-Sulfino-L-alanine => 3-Sulfinylpyruvate. 3-Sulfino-L-alanine + 2-Oxoglutarate <=> 3-Sulfinylpyruvate + L-Glutamate (R02619, EC 2.6.1.1). Catalysed by aspartate aminotransferase: IM697_40855.
Mercaptopyruvate => Pyruvate. Mercaptopyruvate + Thioredoxin <=> Hydrogen sulfide + Pyruvate + Thioredoxin disulfide (R03105, EC 2.8.1.2). Catalysed by thiosulfate/3-mercaptopyruvate sulfurtransferase: IM697_02945, IM697_33865.
L-Cysteine <=> Mercaptopyruvate. L-Cysteine + 2-Oxoglutarate <=> Mercaptopyruvate + Glutamate (R00896, EC 2.6.1.1). Catalysed by aspartate aminotransferase: IM697_40855.
L-Cysteate <=> 3-Sulfopyruvate. L-Cysteate + 2-Oxoglutarate <=> 3-Sulfopyruvate + L-Glutamate (R02433, EC 2.6.1.1). Catalysed by aspartate aminotransferase: IM697_40855.
L-Cystine => Thiocysteine. L-Cystine + H2O <=> Pyruvate + Ammonia + Thiocysteine (R02408, EC 4.4.1.1, 4.4.1.13). Catalysed by cystathionine gamma-lyase: IM697_01340; cysteine-S-conjugate beta-lyase: IM697_20975, IM697_23520.
L-Serine => Dehydroalanine. L-Serine <=> Dehydroalanine + H2O (R00590, EC 4.3.1.17). Catalysed by L-serine dehydratase: IM697_16435, IM697_35955.
O-Phospho-L-serine <=> 3-Phosphonooxypyruvate. O-Phospho-L-serine + 2-Oxoglutarate <=> 3-Phosphonooxypyruvate + L-Glutamate (R04173, EC 2.6.1.52). Catalysed by phosphoserine aminotransferase: serC (IM697_03905).
3-Phosphonooxypyruvate <=> 3-Phospho-D-glycerate. 3-Phospho-D-glycerate + NAD+ <=> 3-Phosphonooxypyruvate + NADH + H+ (R01513, EC 1.1.1.95). Catalysed by D-3-phosphoglycerate dehydrogenase / 2-oxoglutarate reductase: IM697_07940, IM697_35700.
O-Phospho-L-serine => L-Cysteine. O-Phospho-L-serine + Hydrogen sulfide <=> L-Cysteine + Orthophosphate (R07274, EC 2.5.1.47). Catalysed by cysteine synthase: cysK.
O-Phospho-L-serine => S-Sulfo-L-cysteine. O-Phospho-L-serine + Thiosulfate <=> S-Sulfo-L-cysteine + Orthophosphate (R12092, EC 2.8.5.1). Catalysed by S-sulfo-L-cysteine synthase (3-phospho-L-serine-dependent): IM697_20050.
1-Aminocyclopropane-1-carboxylate => 2-Oxobutanoate. 1-Aminocyclopropane-1-carboxylate + H2O <=> 2-Oxobutanoate + Ammonia (R00997, EC 3.5.99.7). Catalysed by 1-aminocyclopropane-1-carboxylate deaminase: IM697_12650.
O-Acetyl-L-serine => S-Sulfo-L-cysteine. O-Acetyl-L-serine + Thiosulfate <=> S-Sulfo-L-cysteine + Acetate (R03132, EC 2.5.1.144). Catalysed by S-sulfo-L-cysteine synthase (O-acetyl-L-serine-dependent): IM697_18895.
(2R)-3-Sulfolactate <=> 3-Sulfopyruvate. (2R)-3-Sulfolactate + NAD+ <=> 3-Sulfopyruvate + NADH + H+ (R07136, EC 1.1.1.37). Catalysed by malate dehydrogenase: IM697_39915.

This pathway is Cysteine and methionine metabolism - Streptomyces ferrugineus.
KEGG pathway sfeu00270
Class: Metabolism > Amino acid metabolism

Modules complete in this genome:
Cysteine biosynthesis, serine => cysteine (M00021)
Methionine degradation (M00035)
Cysteine biosynthesis, homocysteine + serine => cysteine (M00338)
